Phytohormone action > auxin > transport > auxin efflux transporter (PILS)
Triticum aestivum, MapMan bin assignment (PLAZA 5.0)

Identifier: 11.2.4.2
Parent bin: Phytohormone action > auxin > transport

Genes assigned to this bin (22):
LOC123083772, LOC123125407, LOC123121941, LOC123094849, TraesCS6A03G1045800, LOC123093579, LOC123112437, LOC123101756, LOC123113037, LOC123079560, LOC123098848, LOC123080971, LOC123146366, LOC123122549, LOC123107675, LOC123140136, LOC123063662, LOC123104184, LOC123072804, LOC123062420, LOC123096914, LOC123071203
